# Solute transport > carrier-mediated transport > CPA superfamily > CPA-2 family > proton:potassium cation antiporter (KEA)

Organism: Solanum lycopersicum
Source: MapMan bin assignment (MapMan store resource 539)

Genes assigned to this bin (6):
LOC101267116, LOC101246664, Solyc11g044250, LOC101244343, LOC101261643, Solyc07g026670

Identifier: 24.2.8.2.2
Parent bin: Solute transport > carrier-mediated transport > CPA superfamily > CPA-2 family
